Organism: Setaria viridis
Source: MapMan bin assignment (PLAZA 5.0)

Protease (3):
LOC117854665, LOC117842418, LOC117840503

Protease (1):
- LOC117835396 (uncharacterized LOC117835396)

Protease (3):
LOC117849610, LOC117852335, LOC117856979

Protease (1):
- LOC117866276 (uncharacterized LOC117866276)

Peptidase (2):
LOC117841528, LOC117838667

MapMan bin: Protein homeostasis > ubiquitin-proteasome system > ubiquitin-fold protein deconjugation > SUMO deconjugation
Identifier: 19.2.3.2
Parent bin: Protein homeostasis > ubiquitin-proteasome system > ubiquitin-fold protein deconjugation
Child terms with annotated genes: Protein homeostasis > ubiquitin-proteasome system > ubiquitin-fold protein deconjugation > SUMO deconjugation > protease (ELS) (3); Protein homeostasis > ubiquitin-proteasome system > ubiquitin-fold protein deconjugation > SUMO deconjugation > protease (SPF) (1); Protein homeostasis > ubiquitin-proteasome system > ubiquitin-fold protein deconjugation > SUMO deconjugation > protease (OTS) (3); Protein homeostasis > ubiquitin-proteasome system > ubiquitin-fold protein deconjugation > SUMO deconjugation > protease (FUG) (1); Protein homeostasis > ubiquitin-proteasome system > ubiquitin-fold protein deconjugation > SUMO deconjugation > peptidase (DeSI) (2)
